D-ribose degradation in Brachybacterium alimentarium

Class: Carbohydrate metabolism. Proteins placed by automatic annotation (unreviewed entries).

Sub-pathway: D-ribose 5-phosphate from beta-D-ribopyranose
Step 2 of 2: ribokinase (EC 2.7.1.15). Genes: rbsK (CIK66_02510, A0A2A3YMW9)
  D-ribose + ATP = D-ribose 5-phosphate + ADP + H(+) [RHEA:13697]

Not placed at a step:
Member: deoxyribokinase (EC 2.7.1.229). Genes: rbsK (CIK66_04405, A0A2A3YM67)
  2-deoxy-D-ribose + ATP = 2-deoxy-D-ribose 5-phosphate + ADP + H(+) [RHEA:30871]
